One subsystem of EMBL GEMs Rhodococcus marinonascens NBRC 14363, a genome-scale metabolic model of Rhodococcus marinonascens NBRC 14363: 115 reactions and 103 genes.
The model file names no subsystems; reactions are grouped by the subsystem or pathway that their identifiers have in BiGG, VMH, KEGG or MetaCyc, so a group may be only a fragment of its pathway.

reaction | equation | compartment | EC | gene rule | PMID
4-aminobenzoate synthase | 4-amino-4-deoxychorismate -> 4-Aminobenzoate + H+ + Pyruvate | cytosol | 4.1.3.38 | WP_072687082.1 or WP_072688833.1 | -
Dihydropteroate synthase | 4-Aminobenzoate + 6-hydroxymethyl-dihydropterin pyrophosphate -> Dihydropteroate + Diphosphate | cytosol | 2.5.1.15 | WP_072687990.1 or WP_084721573.1 | -
Dihydrofolate synthase | ATP + Dihydropteroate + L-Glutamate -> ADP + 7,8-Dihydrofolate + H+ + Phosphate | cytosol | 6.3.2.17 | WP_072687845.1 | -
Dihydrofolate reductase | 7,8-Dihydrofolate + H+ + Nicotinamide adenine dinucleotide phosphate - reduced <-> Nicotinamide adenine dinucleotide phosphate + 5,6,7,8-Tetrahydrofolate | cytosol | 1.5.1.3 | WP_072691434.1 | -
1-deoxy-D-xylulose 5-phosphate synthase | Glyceraldehyde 3-phosphate + H+ + Pyruvate -> CO2 + 1-deoxy-D-xylulose 5-phosphate | cytosol | 2.2.1.7 | WP_072687754.1 | -
1-deoxy-D-xylulose reductoisomerase | 1-deoxy-D-xylulose 5-phosphate + H+ + Nicotinamide adenine dinucleotide phosphate - reduced -> 2-C-methyl-D-erythritol 4-phosphate + Nicotinamide adenine dinucleotide phosphate | cytosol | 1.1.1.267 | WP_072687574.1 | -
2-C-methyl-D-erythritol 4-phosphate cytidylyltransferase | 2-C-methyl-D-erythritol 4-phosphate + CTP + H+ -> 4-(cytidine 5'-diphospho)-2-C-methyl-D-erythritol + Diphosphate | cytosol | 2.7.7.60 | WP_072686870.1 | -
4-(cytidine 5'-diphospho)-2-C-methyl-D-erythritol kinase | 4-(cytidine 5'-diphospho)-2-C-methyl-D-erythritol + ATP -> 2-phospho-4-(cytidine 5'-diphospho)-2-C-methyl-D-erythritol + ADP + H+ | cytosol | 2.7.1.148 | WP_072689543.1 | -
2-C-methyl-D-erythritol 2,4-cyclodiphosphate synthase | 2-phospho-4-(cytidine 5'-diphospho)-2-C-methyl-D-erythritol -> 2-C-methyl-D-erythritol 2,4-cyclodiphosphate + CMP | cytosol | 4.6.1.12 | WP_072686871.1 | -
2C-methyl-D-erythritol 2,4 cyclodiphosphate dehydratase | 2-C-methyl-D-erythritol 2,4-cyclodiphosphate + Nicotinamide adenine dinucleotide - reduced -> 1-hydroxy-2-methyl-2-(E)-butenyl 4-diphosphate + H2O + Nicotinamide adenine dinucleotide | cytosol | - | WP_072687385.1 or WP_072687576.1 | -
1-hydroxy-2-methyl-2-(E)-butenyl 4-diphosphate reductase (dmpp) | H+ + 1-hydroxy-2-methyl-2-(E)-butenyl 4-diphosphate + Nicotinamide adenine dinucleotide - reduced -> Dimethylallyl diphosphate + H2O + Nicotinamide adenine dinucleotide | cytosol | 1.17.1.2 | WP_072688060.1 or WP_072688614.1 | -
Dimethylallyltranstransferase | Dimethylallyl diphosphate + Isopentenyl diphosphate -> Geranyl diphosphate + Diphosphate | cytosol | 2.5.1.1 | WP_072688650.1 or WP_072690647.1 | -
Geranyltranstransferase | Geranyl diphosphate + Isopentenyl diphosphate -> Farnesyl diphosphate + Diphosphate | cytosol | 2.5.1.10 | WP_072688154.1 or WP_072688515.1 or WP_072690647.1 | -
Octaprenyl pyrophosphate synthase | Farnesyl diphosphate + 5 Isopentenyl diphosphate -> All-trans-Octaprenyl diphosphate + 5 Diphosphate | cytosol | 2.5.1.90 | WP_072690647.1 | -
1,4-dihydroxy-2-naphthoate octaprenyltransferase | 1,4-Dihydroxy-2-naphthoate + All-trans-Octaprenyl diphosphate -> 2-Demethylmenaquinone 8 + CO2 + H+ + Diphosphate | cytosol | - | WP_072691347.1 | -
S-adenosylmethione:2-demethylmenaquinone methyltransferase | 2-Demethylmenaquinone 8 + S-Adenosyl-L-methionine -> S-Adenosyl-L-homocysteine + H+ + Menaquinone 8 | cytosol | - | WP_072690839.1 or WP_084721810.1 | -
1-hydroxy-2-methyl-2-(E)-butenyl 4-diphosphate reductase (ipdp) | H+ + 1-hydroxy-2-methyl-2-(E)-butenyl 4-diphosphate + Nicotinamide adenine dinucleotide - reduced -> H2O + Isopentenyl diphosphate + Nicotinamide adenine dinucleotide | cytosol | 1.17.1.2 | WP_072688060.1 or WP_072688614.1 | -
Pyridoxine 5'-phosphate synthase | 1-deoxy-D-xylulose 5-phosphate + Nicotinamide adenine dinucleotide + O-Phospho-4-hydroxy-L-threonine -> CO2 + H+ + 2 H2O + Nicotinamide adenine dinucleotide - reduced + Pyridoxine 5'-phosphate + Phosphate | cytosol | - | - | -
Pyridoxine 5'-phosphate oxidase | O2 + Pyridoxine 5'-phosphate -> Hydrogen peroxide + Pyridoxal 5'-phosphate | cytosol | 1.4.3.5 | WP_072689529.1 or WP_084721592.1 | -
D-alanine transaminase | D-Alanine + Pyridoxal 5'-phosphate -> Pyridoxamine 5'-phosphate + Pyruvate | cytosol | - | - | -
Hypothetical enyme | H2O + Pyridoxamine 5'-phosphate -> Phosphate + Pyridoxamine | cytosol | 3.1.3.74 | WP_072691309.1 | -
Pyridoxamine 5'-phosphate oxidase | H2O + O2 + Pyridoxamine 5'-phosphate -> Hydrogen peroxide + Ammonium + Pyridoxal 5'-phosphate | cytosol | 1.4.3.5 | WP_072689529.1 or WP_084721592.1 | -
Alanine transaminase | L-Alanine + Pyridoxal 5'-phosphate -> Pyridoxamine 5'-phosphate + Pyruvate | cytosol | - | - | -
Pyridoxal 5-phosphate phosphatase | H2O + Pyridoxal 5'-phosphate -> Phosphate + Pyridoxal | cytosol | 3.1.3.74 | WP_072687185.1 or WP_072691309.1 or WP_072691363.1 | -
Pyridoxal kinase | ATP + Pyridoxal -> ADP + H+ + Pyridoxal 5'-phosphate | cytosol | 2.7.1.35 | - | -
Pyridoxine 5-phosphate phosphatase | H2O + Pyridoxine 5'-phosphate -> Phosphate + Pyridoxine | cytosol | 3.1.3.74 | WP_072687185.1 or WP_072691309.1 | -
Thiazole phosphate synthesis | ATP + L-Cysteine + 1-deoxy-D-xylulose 5-phosphate + L-Tyrosine -> 4-Methyl-5-(2-phosphoethyl)-thiazole + L-Alanine + AMP + CO2 + H+ + H2O + Diphosphate + 4-Hydroxy-benzyl alcohol | cytosol | - | WP_072690983.1 or WP_072690984.1 or WP_072691018.1 | -
Thiamine-phosphate diphosphorylase | 2-Methyl-4-amino-5-hydroxymethylpyrimidine diphosphate + 4-Methyl-5-(2-phosphoethyl)-thiazole + H+ -> Diphosphate + Thiamin monophosphate | cytosol | 2.5.1.3 | WP_072691017.1 | -
Thiamine-phosphate kinase | ATP + Thiamin monophosphate -> ADP + Thiamine diphosphate | cytosol | 2.7.4.16 | WP_072687522.1 | -
2-oxoglutarate decarboxylase | 2-Oxoglutarate + H+ + Thiamine diphosphate -> CO2 + Succinate semialdehyde-thiamin diphosphate anion | cytosol | 4.1.1.71 | WP_072690665.1 | -
2-succinyl-6-hydroxy-2,4-cyclohexadiene 1-carboxylate synthase | Isochorismate + Succinate semialdehyde-thiamin diphosphate anion -> 2-Succinyl-6-hydroxy-2,4-cyclohexadiene-1-carboxylate + Pyruvate + Thiamine diphosphate | cytosol | - | WP_072690665.1 | -
O-succinylbenzoate-CoA synthase | 2-Succinyl-6-hydroxy-2,4-cyclohexadiene-1-carboxylate -> H2O + O-Succinylbenzoate | cytosol | 4.2.1.113 | WP_072690653.1 | -
O-succinylbenzoate-CoA ligase | ATP + Coenzyme A + O-Succinylbenzoate -> AMP + Diphosphate + O-Succinylbenzoyl-CoA | cytosol | 6.2.1.26 | WP_072691348.1 | -
Naphthoate synthase | O-Succinylbenzoyl-CoA -> Coenzyme A + 1,4-Dihydroxy-2-naphthoate | cytosol | 4.1.3.36 | WP_072686936.1 or WP_072690569.1 or WP_072690655.1 or WP_084721895.1 | -
Thiamin pyrophosphatase | H2O + Thiamine diphosphate -> H+ + Phosphate + Thiamin monophosphate | cytosol | 3.6.1.15 | WP_072690492.1 | -
S-adenosylmethione:2-demthylmenaquinole methyltransferase (menaquinone 8) | 2-Demethylmenaquinol 8 + S-Adenosyl-L-methionine -> S-Adenosyl-L-homocysteine + H+ + Menaquinol 8 | cytosol | 2.1.1.163 | WP_072691203.1 or WP_084721810.1 | -
Aspartate 1-decarboxylase | L-Aspartate + H+ -> Beta-Alanine + CO2 | cytosol | 4.1.1.15 | WP_072686839.1 | -
Pantothenate synthase | Beta-Alanine + ATP + (R)-Pantoate -> AMP + H+ + (R)-Pantothenate + Diphosphate | cytosol | 6.3.2.1 | WP_072686838.1 | -
Pantothenate kinase | ATP + (R)-Pantothenate -> D-4'-Phosphopantothenate + ADP + H+ | cytosol | 2.7.1.33 | WP_072686840.1 or WP_072688083.1 | -
Phosphopantothenate-cysteine ligase | D-4'-Phosphopantothenate + CTP + L-Cysteine -> N-((R)-4-Phosphopantothenoyl)-L-cysteine + CMP + H+ + Diphosphate | cytosol | 6.3.2.5 | WP_072688809.1 | -
Phosphopantothenoylcysteine decarboxylase | N-((R)-4-Phosphopantothenoyl)-L-cysteine + H+ -> CO2 + Pantetheine 4'-phosphate | cytosol | 4.1.1.36 | WP_072688809.1 | -
Pantetheine-phosphate adenylyltransferase | ATP + H+ + Pantetheine 4'-phosphate -> Dephospho-CoA + Diphosphate | cytosol | 2.7.7.3 | WP_072687530.1 | -
Dephospho-CoA kinase | ATP + Dephospho-CoA -> ADP + Coenzyme A + H+ | cytosol | 2.7.1.24 | WP_072688616.1 | -
L-aspartate oxidase | L-Aspartate + Fumarate -> H+ + Iminoaspartate + Succinate | cytosol | 1.5.99 | WP_072688574.1 | -
Quinolinate synthase | Dihydroxyacetone phosphate + Iminoaspartate -> 2 H2O + Phosphate + Quinolinate | cytosol | 2.5.1.72 | WP_072688677.1 | -
Nicotinate-nucleotide diphosphorylase (carboxylating) | 2 H+ + 5-Phospho-alpha-D-ribose 1-diphosphate + Quinolinate -> CO2 + Nicotinate D-ribonucleotide + Diphosphate | cytosol | 2.4.2.19 | WP_072688575.1 | -
Biotin synthase (ala-L producing) | L-Cysteine + Dethiobiotin -> L-Alanine + Biotin + 2 H+ | cytosol | - | WP_072688568.1 | -
Biotin synthase | Dethiobiotin + 2 Sulfur <-> Biotin + Hydrogen sulfide | cytosol | 2.8.1.6 | WP_072688568.1 | -
Cobinamide adenyltransferase | ATP + Cobinamide + H+ <-> Adenosyl cobinamide + Inorganic triphosphate | cytosol | 2.5.1.17 | WP_072687596.1 | -
Cob(I)alamin adenosyltransferase | ATP + Cob(I)alamin + H+ <-> Adenosylcobalamin + Inorganic triphosphate | cytosol | 2.5.1.17 | WP_072687596.1 | -
Cobinamide adenyltransferase | ATP + Cobinamide + H2O -> Adenosyl cobinamide + Phosphate + Diphosphate | cytosol | - | - | -
Cob(I)alamin adenosyltransferase | ATP + Cob(I)alamin + H2O -> Adenosylcobalamin + Phosphate + Diphosphate | cytosol | 2.5.1.17 | - | -
3,4-Dihydroxy-2-butanone-4-phosphate synthase | D-Ribulose 5-phosphate -> 3,4-dihydroxy-2-butanone 4-phosphate + Formate + H+ | cytosol | 4.1.99.12 | - | -
Riboflavin synthase | 4-(1-D-Ribitylamino)-5-aminouracil + 3,4-dihydroxy-2-butanone 4-phosphate -> 6,7-Dimethyl-8-(1-D-ribityl)lumazine + 2 H2O + Phosphate | cytosol | 2.5.1.78 | WP_072688786.1 and WP_072688789.1 | -
Riboflavin synthase | 2 6,7-Dimethyl-8-(1-D-ribityl)lumazine -> 4-(1-D-Ribitylamino)-5-aminouracil + Riboflavin | cytosol | 2.5.1.9 | WP_072688786.1 and WP_072688789.1 | -
Riboflavin kinase | ATP + Riboflavin -> ADP + FMN + H+ | cytosol | 2.7.1.26 | WP_072687617.1 or WP_072690014.1 | -
FMN adenylyltransferase | ATP + FMN + H+ -> Flavin adenine dinucleotide oxidized + Diphosphate | cytosol | 2.7.7.2 | WP_072687617.1 | -
FMN reductase | FMN + H+ + Nicotinamide adenine dinucleotide - reduced -> Reduced FMN + Nicotinamide adenine dinucleotide | cytosol | 1.5.1.42 | WP_072687477.1 or WP_072688041.1 or WP_072689904.1 | -
FMN reductase | FMN + H+ + Nicotinamide adenine dinucleotide phosphate - reduced -> Reduced FMN + Nicotinamide adenine dinucleotide phosphate | cytosol | 1.5.1.39 | WP_072687477.1 or WP_072689904.1 | -
Erythrose 4-phosphate dehydrogenase | D-Erythrose 4-phosphate + H2O + Nicotinamide adenine dinucleotide <-> 4-Phospho-D-erythronate + 2 H+ + Nicotinamide adenine dinucleotide - reduced | cytosol | 1.2.1.72 | - | -
Erythronate 4-phosphate (4per) dehydrogenase | 4-Phospho-D-erythronate + Nicotinamide adenine dinucleotide <-> H+ + Nicotinamide adenine dinucleotide - reduced + 2-Oxo-3-hydroxy-4-phosphobutanoate | cytosol | 1.1.1.290 | - | -
O-Phospho-4-hydroxy-L-threonine:2-oxoglutarate aminotransferase | L-Glutamate + 2-Oxo-3-hydroxy-4-phosphobutanoate <-> 2-Oxoglutarate + O-Phospho-4-hydroxy-L-threonine | cytosol | 2.6.1.52 | WP_072687159.1 | -
4-Hydroxy-L-threonine synthase | H2O + O-Phospho-4-hydroxy-L-threonine -> 4-Hydroxy-L-threonine + Phosphate | cytosol | 4.2.3.1 | WP_072688181.1 | -
4-Hydroxy-L-threonine kinase | 4-Hydroxy-L-threonine + ATP -> ADP + H+ + O-Phospho-4-hydroxy-L-threonine | cytosol | 2.7.1 | - | -
FAD reductase | Flavin adenine dinucleotide oxidized + H+ + Nicotinamide adenine dinucleotide - reduced -> Flavin adenine dinucleotide reduced + Nicotinamide adenine dinucleotide | cytosol | 1.5.1.45 | WP_072686917.1 or WP_072689904.1 | -
Fe(III) reduction | Flavin adenine dinucleotide reduced + 2 Fe3+ -> Flavin adenine dinucleotide oxidized + 2 Fe2+ + 2 H+ | cytosol | - | WP_072689904.1 | -
Ferrochelatase | Fe2+ + Protoporphyrin -> 2 H+ + Protoheme | cytosol | 4.99.1.1 | WP_072688700.1 | -
Sirohydrochlorin ferrochelatase | Fe2+ + Sirohydrochlorin -> 3 H+ + Siroheme | cytosol | 4.99.1.4 | WP_072687599.1 | -
GDP diphosphokinase | ATP + GDP -> AMP + H+ + Guanosine 3',5'-bis(diphosphate) | cytosol | 2.7.6.5 | - | -
Guanosine-3',5'-bis(diphosphate) 3'-diphosphatase | H2O + Guanosine 3',5'-bis(diphosphate) -> GDP + Diphosphate | cytosol | 3.1.7.2 | WP_072688126.1 | -
Glutathione oxidoreductase | Oxidized glutathione + H+ + Nicotinamide adenine dinucleotide phosphate - reduced <-> 2 Reduced glutathione + Nicotinamide adenine dinucleotide phosphate | cytosol | 1.8.1.7 | WP_072687592.1 | -
Formaldehyde glutathione ligase (spontaneous) | Formaldehyde + Reduced glutathione <-> Hydroxymethylglutathione | cytosol | 4.4.1.22 | none (spontaneous) | -
Formaldehyde dehydrogenase | Hydroxymethylglutathione + Nicotinamide adenine dinucleotide <-> S-Formylglutathione + H+ + Nicotinamide adenine dinucleotide - reduced | cytosol | 1.1.1, 1.1.1.284 | WP_072688419.1 or WP_072690770.1 | -
S-Formylglutathione hydralase | S-Formylglutathione + H2O -> Formate + Reduced glutathione + H+ | cytosol | 3.1.2.12 | WP_072689221.1 | -
GTP cyclohydrolase I | GTP + H2O -> 2-Amino-4-hydroxy-6-(erythro-1,2,3-trihydroxypropyl)dihydropteridine triphosphate + Formate + H+ | cytosol | 3.5.4.16 | WP_072686834.1 | -
Dihydroneopterin triphosphate pyrophosphatase | 2-Amino-4-hydroxy-6-(erythro-1,2,3-trihydroxypropyl)dihydropteridine triphosphate + H2O -> Dihydroneopterin monophosphate + H+ + Diphosphate | cytosol | 3.6.1.67 | WP_072687906.1 or WP_072690492.1 | -
Dihydroneopterin monophosphate dephosphorylase | Dihydroneopterin monophosphate + H2O -> Dihydroneopterin + Phosphate | cytosol | 3.6.1.- | WP_072687906.1 or WP_072690186.1 | -
Dihydroneopterin aldolase reversible | Dihydroneopterin <-> 6-hydroxymethyl dihydropterin + Glycolaldehyde | cytosol | 4.1.2.25 | WP_072686835.1 | -
6-hydroxymethyl-dihydropterin pyrophosphokinase | 6-hydroxymethyl dihydropterin + ATP -> 6-hydroxymethyl-dihydropterin pyrophosphate + AMP + H+ | cytosol | 2.7.6.3 | - | -
GTP cyclohydrolase II (25drapp) | GTP + 3 H2O -> 2,5-Diamino-6-(ribosylamino)-4-(3H)-pyrimidinone 5'-phosphate + Formate + 2 H+ + Diphosphate | cytosol | 3.5.4.25 | - | -
Diaminohydroxyphosphoribosylaminopryrimidine deaminase (25drapp) | 2,5-Diamino-6-(ribosylamino)-4-(3H)-pyrimidinone 5'-phosphate + H+ + H2O -> 5-Amino-6-(5'-phosphoribosylamino)uracil + Ammonium | cytosol | 3.5.4.26 | WP_084721715.1 | -
5-amino-6-(5-phosphoribosylamino)uracil reductase | 5-Amino-6-(5'-phosphoribosylamino)uracil + H+ + Nicotinamide adenine dinucleotide phosphate - reduced -> 5-Amino-6-(5'-phosphoribitylamino)uracil + Nicotinamide adenine dinucleotide phosphate | cytosol | 1.1.1.193 | WP_072691063.1 | -
Pyrimidine phosphatase | 5-Amino-6-(5'-phosphoribitylamino)uracil + H2O -> 4-(1-D-Ribitylamino)-5-aminouracil + Phosphate | cytosol | 3.1.3.- | - | -
GTP diphosphokinase | ATP + GTP -> AMP + Guanosine 3'-diphosphate 5'-triphosphate + H+ | cytosol | 2.7.6.5 | WP_072691059.1 | -
Guanosine 3'-diphosphate 5'-triphosphate 3'-diphosphatase | Guanosine 3'-diphosphate 5'-triphosphate + H2O -> GTP + Diphosphate | cytosol | 3.1.7.2 | WP_072688126.1 | -
Hydroxymethylpyrimidine kinase (ATP) | 4-Amino-5-hydroxymethyl-2-methylpyrimidine + ATP -> 4-Amino-2-methyl-5-phosphomethylpyrimidine + ADP + H+ | cytosol | 2.7.1.49 | WP_072691020.1 | -
Phosphomethylpyrimidine kinase | 4-Amino-2-methyl-5-phosphomethylpyrimidine + ATP -> 2-Methyl-4-amino-5-hydroxymethylpyrimidine diphosphate + ADP | cytosol | 2.7.4.7 | WP_072691020.1 | -
2-Methyl-4-amino-5-hydroxymethylpyrimidine diphosphatase | 2-Methyl-4-amino-5-hydroxymethylpyrimidine diphosphate + H2O -> 4-Amino-2-methyl-5-phosphomethylpyrimidine + H+ + Phosphate | cytosol | - | WP_072690492.1 | -
Isochorismate synthase | Chorismate <-> Isochorismate | cytosol | 5.4.4.2 | WP_084721733.1 | -
Isochorismatase | H2O + Isochorismate -> 2,3-Dihydro-2,3-dihydroxybenzoate + Pyruvate | cytosol | 3.3.2.1 | WP_072690279.1 | -
2,3-dihydro-2,3-dihydroxybenzoate dehydrogenase | 2,3-Dihydro-2,3-dihydroxybenzoate + Nicotinamide adenine dinucleotide <-> 2,3-Dihydroxybenzoate + H+ + Nicotinamide adenine dinucleotide - reduced | cytosol | 1.3.1.28 | WP_072688738.1 or WP_072690341.1 | -
2,3-dihydroxybenzoate adenylate synthase | 2,3-Dihydroxybenzoate + ATP + H+ -> (2,3-Dihydroxybenzoyl)adenylate + Diphosphate | cytosol | 2.7.7.58 | - | -
Enterochelin synthase | 3 (2,3-Dihydroxybenzoyl)adenylate + 3 L-seryl-AMP -> 6 AMP + Enterochelin + 9 H+ | cytosol | - | WP_072687890.1 | -
3-methyl-2-oxobutanoate hydroxymethyltransferase | 3-Methyl-2-oxobutanoate + H2O + 5,10-Methylenetetrahydrofolate -> 2-Dehydropantoate + 5,6,7,8-Tetrahydrofolate | cytosol | 2.1.2.11 | WP_072688498.1 | -
2-dehydropantoate 2-reductase | 2-Dehydropantoate + H+ + Nicotinamide adenine dinucleotide phosphate - reduced -> Nicotinamide adenine dinucleotide phosphate + (R)-Pantoate | cytosol | 1.1.1.169 | WP_072689987.1 | -
NAD diphosphatase | H2O + Nicotinamide adenine dinucleotide -> AMP + 2 H+ + NMN | cytosol | 3.6.1.9 | WP_072687869.1 or WP_072690869.1 | -
NMN nucleosidase | H2O + NMN -> H+ + Nicotinamide + Alpha-D-Ribose 5-phosphate | cytosol | 3.2.2.14 | - | -
Nicotinamidase | H2O + Nicotinamide -> Nicotinate + Ammonium | cytosol | 3.5.1.19 | WP_072687767.1 | -
Nicotinic acid mononucleotide pyrophosphorylase | ATP + H2O + Nicotinate + 5-Phospho-alpha-D-ribose 1-diphosphate -> ADP + Nicotinate D-ribonucleotide + Phosphate + Diphosphate | cytosol | 6.3.4.21 | WP_072687768.1 | -
NAD kinase | ATP + Nicotinamide adenine dinucleotide -> ADP + H+ + Nicotinamide adenine dinucleotide phosphate | cytosol | 2.7.1.23 | WP_072690103.1 | -
NAD synthase (nh3) | ATP + Deamino-NAD+ + Ammonium -> AMP + H+ + Nicotinamide adenine dinucleotide + Diphosphate | cytosol | 6.3.1.5 | WP_072690900.1 | -
Ribosylnicotinamide kinase | ATP + N Ribosylnicotinamide C11H15N2O5 -> ADP + H+ + NMN | cytosol | 2.7.1.22 | WP_072691061.1 | -
(L-seryl)adenylate synthase | ATP + H+ + L-Serine <-> Diphosphate + L-seryl-AMP | cytosol | - | WP_072687583.1 | -
Coproporphyrinogen oxidase (O2 required) | Coproporphyrinogen III + 2 H+ + O2 -> 2 CO2 + 2 H2O + Protoporphyrinogen IX | cytosol | 1.3.3.3 | WP_072688373.1 | -
Protoporphyrinogen oxidase (aerobic) | 1.5 O2 + Protoporphyrinogen IX -> 3 H2O + Protoporphyrin | cytosol | 1.3.3.4 | WP_072688177.1 or WP_072691030.1 | -
Glutamate-1-semialdehyde aminotransferase | L-Glutamate 1-semialdehyde <-> 5-Amino-4-oxopentanoate | cytosol | 5.4.3.8 | WP_072691335.1 | -
Porphobilinogen synthase | 2 5-Amino-4-oxopentanoate -> H+ + 2 H2O + Porphobilinogen | cytosol | 4.2.1.24 | WP_072690727.1 | -
Hydroxymethylbilane synthase | H2O + 4 Porphobilinogen -> Hydroxymethylbilane + 4 Ammonium | cytosol | 4.3.1.8 | WP_072690725.1 | -
Uroporphyrinogen-III synthase | Hydroxymethylbilane -> H2O + Uroporphyrinogen III | cytosol | 4.2.1.75 | WP_072690726.1 | -
Uroporphyrinogen methyltransferase | 2 S-Adenosyl-L-methionine + Uroporphyrinogen III -> 2 S-Adenosyl-L-homocysteine + Dihydrosirohydrochlorin + H+ | cytosol | 2.1.1.107 | WP_072687599.1 | -
Sirohydrochlorin dehydrogenase (NAD) | Dihydrosirohydrochlorin + Nicotinamide adenine dinucleotide -> H+ + Nicotinamide adenine dinucleotide - reduced + Sirohydrochlorin | cytosol | 1.3.1.76 | WP_072687599.1 | -
SHCHD3 | Dihydrosirohydrochlorin + Nicotinamide adenine dinucleotide -> H+ + Nicotinamide adenine dinucleotide - reduced + Sirohydrochlorin 2 | cytosol | - | WP_072687599.1 | -
Uroporphyrinogen decarboxylase (uroporphyrinogen III) | 4 H+ + Uroporphyrinogen III -> 4 CO2 + Coproporphyrinogen III | cytosol | 4.1.1.37 | WP_072691029.1 | -
Glutamyl-tRNA reductase | L-Glutamyl-tRNA(Glu) + H+ + Nicotinamide adenine dinucleotide phosphate - reduced -> L-Glutamate 1-semialdehyde + Nicotinamide adenine dinucleotide phosphate + TRNA (Glu) | cytosol | 1.2.1.70 | WP_072690724.1 | -
Glutamyl-tRNA synthetase | ATP + L-Glutamate + TRNA (Glu) -> AMP + L-Glutamyl-tRNA(Glu) + Diphosphate | cytosol | 6.1.1.24 | WP_072691196.1 | -

Genes: WP_072690492.1, WP_072688181.1, WP_072687082.1, WP_072688833.1, WP_072691203.1, WP_084721810.1, WP_072690839.1, WP_072691063.1, WP_072686839.1, WP_072688574.1, WP_072688568.1, WP_072687596.1, WP_072689543.1, WP_072688373.1, WP_072688738.1, WP_072690341.1, WP_072691434.1, WP_072687845.1, WP_072691347.1, WP_072686835.1, WP_084721715.1, WP_072687990.1, WP_084721573.1, WP_072688650.1, WP_072690647.1, WP_072688060.1, WP_072688614.1, WP_072687906.1, WP_072690186.1, WP_072688616.1, WP_072689987.1, WP_072687574.1, WP_072687754.1, WP_072687890.1, WP_072686917.1, WP_072689904.1, WP_072688419.1, WP_072690770.1, WP_072688700.1, WP_072687617.1, WP_072687477.1, WP_072688041.1, WP_072691335.1, WP_072688126.1, WP_072690724.1, WP_072691196.1, WP_072688154.1, WP_072688515.1, WP_072687592.1, WP_072686834.1, WP_072691059.1, WP_072690725.1, WP_072691020.1, WP_072691309.1, WP_084721733.1, WP_072690279.1, WP_072687385.1, WP_072687576.1, WP_072686871.1, WP_072686870.1, WP_072688498.1, WP_072687869.1, WP_072690869.1, WP_072690103.1, WP_072690900.1, WP_072687768.1, WP_072687767.1, WP_072688575.1, WP_072686936.1, WP_072690569.1, WP_072690655.1, WP_084721895.1, WP_072687159.1, WP_072690665.1, WP_072686838.1, WP_072689529.1, WP_084721592.1, WP_072687185.1, WP_072686840.1, WP_072688083.1, WP_072690727.1, WP_072688809.1, WP_072688177.1, WP_072691030.1, WP_072687530.1, WP_072691363.1, WP_072688677.1, WP_072690014.1, WP_072688786.1, WP_072688789.1, WP_072691061.1, WP_072687583.1, WP_072689221.1, WP_072687599.1, WP_072691348.1, WP_072690653.1, WP_072690983.1, WP_072690984.1, WP_072691018.1, WP_072687522.1, WP_072691017.1, WP_072690726.1, WP_072691029.1

Subsystem: Cofactor and Prosthetic Group Biosynthesis